EMBL GEMs Sporosarcina koreensis S K12: Purine and Pyrimidine Biosynthesis
Organism: Sporosarcina koreensis S K12
19 reactions and 14 genes.
The model file names no subsystems; reactions are grouped by the subsystem or pathway that their identifiers have in BiGG, VMH, KEGG or MetaCyc, so a group may be only a fragment of its pathway.

1. Aspartate carbamoyltransferase, EC 2.1.3.2
   L-Aspartate + Carbamoyl phosphate → N-Carbamoyl-L-aspartate + H+ + Phosphate  (cytosol)
   Genes: WP_040286917.1

2. Dihydroorotase, EC 3.5.2.3
   (S)-Dihydroorotate + H2O ⇌ N-Carbamoyl-L-aspartate + H+  (cytosol)
   Genes: WP_040286916.1

3. CTP synthase (glutamine), EC 6.3.4.2
   ATP + L-Glutamine + H2O + UTP → ADP + CTP + L-Glutamate + 2 H+ + Phosphate  (cytosol)
   Genes: WP_040285579.1 or WP_040287571.1

4. Dihydoorotic acid dehydrogenase  irreversible, EC 1.3.99.11
   (S)-Dihydroorotate + O2 → Hydrogen peroxide + Orotate  (cytosol)
   Genes: WP_040286914.1 and WP_040286915.1

5. Orotate phosphoribosyltransferase, EC 2.4.2.10
   Orotidine 5'-phosphate + Diphosphate ⇌ Orotate + 5-Phospho-alpha-D-ribose 1-diphosphate  (cytosol)
   Genes: WP_040286912.1

6. Glutamine phosphoribosyldiphosphate amidotransferase, EC 2.4.2.14
   L-Glutamine + H2O + 5-Phospho-alpha-D-ribose 1-diphosphate → L-Glutamate + Diphosphate + 5-Phospho-beta-D-ribosylamine  (cytosol)

7. Phosphoribosylglycinamide synthase, EC 6.3.4.13
   ATP + Glycine + 5-Phospho-beta-D-ribosylamine ⇌ ADP + N1-(5-Phospho-D-ribosyl)glycinamide + H+ + Phosphate  (cytosol)

8. GAR transformylase-T, EC 2.1.2.-
   ATP + Formate + N1-(5-Phospho-D-ribosyl)glycinamide → ADP + N2-Formyl-N1-(5-phospho-D-ribosyl)glycinamide + H+ + Phosphate  (cytosol)

9. Phosphoribosylformylglycinamidine synthase, EC 6.3.5.3
   ATP + N2-Formyl-N1-(5-phospho-D-ribosyl)glycinamide + L-Glutamine + H2O → ADP + 2-(Formamido)-N1-(5-phospho-D-ribosyl)acetamidine + L-Glutamate + H+ + Phosphate  (cytosol)
   Genes: WP_040285579.1

10. Orotidine-5'-phosphate decarboxylase, EC 4.1.1.23
   H+ + Orotidine 5'-phosphate → CO2 + UMP  (cytosol)
   Genes: WP_040286913.1

11. Phosphoribosylaminoimidazolesuccinocarboxamide synthase, EC 6.3.2.6
   5-amino-1-(5-phospho-D-ribosyl)imidazole-4-carboxylate + L-Aspartate + ATP → (S)-2-[5-Amino-1-(5-phospho-D-ribosyl)imidazole-4-carboxamido]succinate + ADP + H+ + Phosphate  (cytosol)

12. Adenylosuccinate lyase, EC 4.3.2.2
   (S)-2-[5-Amino-1-(5-phospho-D-ribosyl)imidazole-4-carboxamido]succinate ⇌ 5-Amino-1-(5-Phospho-D-ribosyl)imidazole-4-carboxamide + Fumarate  (cytosol)
   Genes: WP_040285983.1

13. Phosphoribosylaminoimidazolecarboxamide formyltransferase, EC 2.1.2.3
   10-Formyltetrahydrofolate + 5-Amino-1-(5-Phospho-D-ribosyl)imidazole-4-carboxamide ⇌ 5-Formamido-1-(5-phospho-D-ribosyl)imidazole-4-carboxamide + 5,6,7,8-Tetrahydrofolate  (cytosol)

14. Adenylsuccinate lyase, EC 4.3.2.2
   N6-(1,2-Dicarboxyethyl)-AMP ⇌ AMP + Fumarate  (cytosol)
   Genes: WP_040285983.1

15. Adenylosuccinate synthase, EC 6.3.4.4
   L-Aspartate + GTP + IMP → N6-(1,2-Dicarboxyethyl)-AMP + GDP + 2 H+ + Phosphate  (cytosol)
   Genes: WP_040285311.1

16. Guanylate kinase  GMPdATP, EC 2.7.4.8
   DATP + GMP ⇌ DADP + GDP  (cytosol)
   Genes: WP_040286910.1

17. GMP reductase, EC 1.7.1.7
   GMP + 2 H+ + NADPH → IMP + NADP+ + Ammonium  (cytosol)
   Genes: WP_040285395.1

18. IMP dehydrogenase, EC 1.1.1.205
   H2O + IMP + NAD+ → H+ + NADH + Xanthosine 5'-phosphate  (cytosol)
   Genes: WP_040285186.1

19. GMP synthase, EC 6.3.5.2
   ATP + L-Glutamine + H2O + Xanthosine 5'-phosphate → AMP + L-Glutamate + GMP + 2 H+ + Diphosphate  (cytosol)
   Genes: WP_040284994.1